mTOR signaling pathway - Eriocheir sinensis (Chinese mitten crab)
KEGG pathway esn04150
Organism: Eriocheir sinensis (Chinese mitten crab) (Eukaryotes > Animals > other Arthropods > Crustaceans)
Projected from a reference pathway through KEGG orthologs, so not all of it need apply to this organism.
Class: Environmental Information Processing > Signal transduction

## Interactions and regulation (reference wiring, genes placed by orthology)
* L-Leucine inhibits 127009260 [SESN2].
* 127009260 [SESN2] inhibits mio group (mio, Nup44A, Wdr24, Sec13).
* mio group inhibits Nprl3 group (Nprl3, 127000975 [DEPDC5], 126986143 [NPRL2], 126986144 [NPRL2]).
* Nprl3 group inhibits RagA-B.
* RagA-B binds RagC-D.
* 126981233 [SLC7A5] group (126981233 [SLC7A5], 126981234 [SLC7A5], 126999391 [SLC7A5], 126999468 [SLC7A5], 126999470 [SLC7A5], 126999494 [SLC7A5], 127006378 [SLC7A5]) binds CD98hc.
* AMP activates AMPKalpha.
* AMPKalpha activates the complex of Tsc1/gig + TBC1d7 by phosphorylation.
* AMPKalpha inhibits Tor by phosphorylation.
* The complex of Tsc1/gig + TBC1d7 inhibits Rheb.
* Rheb activates Tor.
* Tor binds Lst8 and raptor.
* Tor activates 127003534 [CLIP1], Lpin and S6k by phosphorylation.
* Tor inhibits Atg1 and Thor by phosphorylation.
* Thor inhibits eIF4E1/eIF4EHP.
* S6k activates 127000480 [EIF4B] and RpS6 by phosphorylation.
* The complex of Lkb1 + Stlk + Mo25 activates AMPKalpha by phosphorylation.
* 126995814 [SLC38A9] activates Lamtor1 group (Lamtor1, Lamtor2, Lamtor3, Lamtor5).
* Lamtor1 group activates the complex of RagA-B + RagC-D.
* The complex of RagA-B + RagC-D activates Tor.
* Vha55 group (Vha55, Vha44, Vha26, Vha13, VhaSFD, 126996790 [ATPeV1A], 126996796 [ATPeV1A], 126982133 [ATPeV1D], 126990999 [ATPeV1F], 126991001 [ATPeV1F]) activates Lamtor1 group.
* BHD activates the complex of RagA-B + RagC-D.
* Skp2 inhibits RagA-B by ubiquitination.
* wg group (wg, 126986864 [WNT2], 126983816 [WNT4], 127003776 [WNT5], 127010326 [WNT5], 127006597 [WNT6], 126989226 [WNT7], 126989837 [WNT7], 126989929 [WNT7], 126990144 [WNT7], 126991508 [WNT7], 126991749 [WNT7], 126992177 [WNT7], 126992358 [WNT7], 126992418 [WNT7], 126992837 [WNT7], 126993643 [WNT7], 126996456 [WNT7], 126996508 [WNT7], 127005795 [WNT8], 127006813 [WNT9], 127006598 [WNT10], 126986853 [WNT16], 126991875 [WNT16]) activates the complex of 127009997 [FZD1_7] group (127009997 [FZD1_7], 127008728 [FZD4], 127010020 [FZD5_8], 126986120 [FZD9_10]) + arr.
* The complex of 127009997 [FZD1_7] group + arr activates dsh.
* dsh inhibits 126985878 [GSK3B].
* 126985878 [GSK3B] activates the complex of Tsc1/gig + TBC1d7 by phosphorylation.
* 127009997 [FZD1_7] group binds arr.
* 127000654 [PTEN] inhibits Phosphatidylinositol-3,4,5-trisphosphate by phosphorylation.
* Phosphatidylinositol-3,4,5-trisphosphate activates 126987187 [PDPK1]/126987435 [PDPK1].
* 126987187 [PDPK1]/126987435 [PDPK1] activates Akt by phosphorylation.
* Akt inhibits the complex of Tsc1/gig + TBC1d7 by phosphorylation.
* 127009269 [IGF1R]/126990924 [INSR] activates drk.
* drk activates Sos.
* Sos activates Ras85D.
* Ras85D activates 127000841 [BRAF].
* 127000841 [BRAF] activates Dsor1 by phosphorylation.
* Dsor1 activates rl by phosphorylation.
* rl activates 126982353 [RPS6KA]/126994246 [RPS6KA] by phosphorylation.
* rl inhibits the complex of Tsc1/gig + TBC1d7 by phosphorylation.
* 126982353 [RPS6KA]/126994246 [RPS6KA] inhibits the complex of Tsc1/gig + TBC1d7 by phosphorylation.
* Pi3K92E/Pi3K21B activates Phosphatidylinositol-3,4,5-trisphosphate.
* Pi3K92E/Pi3K21B activates Tor by phosphorylation.
* Tor binds rictor.
* Tor activates Rho1, Pkc53E and 127001271 [SGK1] by phosphorylation.
* rictor binds Sin1.

## Genes
* 126981233: Y+L amino acid transporter 2-like [K13780]
* 126981234: Y+L amino acid transporter 2-like [K13780]
* 126999391: Y+L amino acid transporter 2-like [K13780]
* 126999468: Y+L amino acid transporter 2-like isoform X1 [K13780]
* 126999470: Y+L amino acid transporter 2-like isoform X1 [K13780]
* 126999494: Y+L amino acid transporter 2-like [K13780]
* 127006378: large neutral amino acids transporter small subunit 1-like [K13780]
* CD98hc (126998009): 4F2 cell-surface antigen heavy chain-like [K06519]
* 126995814: sodium-coupled neutral amino acid transporter 9-like [K14995]
* 126996790: V-type proton ATPase catalytic subunit A-like [K02145; EC 7.1.2.2]
* 126996796: V-type proton ATPase catalytic subunit A-like [K02145; EC 7.1.2.2]
* Vha55 (126994638): V-type proton ATPase subunit B isoform X1 [K02147]
* Vha44 (126996061): V-type proton ATPase subunit C-like [K02148]
* 126982133: V-type proton ATPase subunit D-like [K02149]
* Vha26 (127004884): V-type proton ATPase subunit E-like [K02150]
* 126990999: V-type proton ATPase subunit F-like [K02151]
* 126991001: V-type proton ATPase subunit F-like [K02151]
* Vha13 (126982457): V-type proton ATPase subunit G-like [K02152]
* VhaSFD (126987938): V-type proton ATPase subunit H-like isoform X1 [K02144]
* Lamtor1 (127004387): ragulator complex protein LAMTOR1-like isoform X1 [K20397]
* Lamtor2 (126986874): ragulator complex protein LAMTOR2 homolog [K20398]
* Lamtor3 (126984750): ragulator complex protein LAMTOR3-like [K04370]
* Lamtor5 (127003300): ragulator complex protein LAMTOR5-like [K16344]
* BHD (126999049): folliculin-like isoform X1 [K09594]
* RagA-B (127004148): ras-related GTP-binding protein A [K16185]
* RagC-D (126983590): ras-related GTP-binding protein C-like isoform X1 [K16186]
* 127009260: sestrin-2-like isoform X1 [K20394]
* mio (127010132): GATOR complex protein MIOS-A-like isoform X1 [K20407]
* Nup44A (127002739): nucleoporin SEH1-like [K14299]
* Wdr24 (126997358): GATOR complex protein WDR24-like isoform X1 [K20408]
* Sec13 (127010055): protein SEC13 homolog [K14004]
* 127000975: GATOR complex protein Iml1-like [K20404]
* 126986143: GATOR complex protein NPRL2-like [K20405]
* 126986144: LOW QUALITY PROTEIN: GATOR complex protein NPRL2-like [K20405]
* Nprl3 (126999975): GATOR complex protein NPRL3-like isoform X1 [K20406]
* Skp2 (127003427): S-phase kinase-associated protein 2-like [K03875]
* raptor (127005953): regulatory-associated protein of mTOR-like isoform X1 [K07204]
* Tor (126996009): serine/threonine-protein kinase mTOR-like [K07203; EC 2.7.11.1]
* Lst8 (127002110): target of rapamycin complex subunit lst8-like [K08266]
* 127003534: CAP-Gly domain-containing linker protein 1-like isoform X1 [K10421]
* Lpin (126996596): phosphatidate phosphatase LPIN1-like [K15728; EC 3.1.3.4]
* Atg1 (126998882): serine/threonine-protein kinase unc-51-like isoform X1 [K08269; EC 2.7.11.1]
* Thor (126996217): eukaryotic translation initiation factor 4E-binding protein 1-like [K07205]
* eIF4E1 (127003222): eukaryotic translation initiation factor 4E-like isoform X1 [K03259]
* eIF4EHP (127008699): eukaryotic translation initiation factor 4E type 2-like isoform X1 [K03259]
* S6k (126995401): ribosomal protein S6 kinase beta-1-like isoform X1 [K04688; EC 2.7.11.1]
* 127000480: eukaryotic translation initiation factor 4B-like isoform X1 [K03258]
* RpS6 (127004854): 40S ribosomal protein S6-like [K02991]
* Stlk (127004984): STE20-related kinase adapter protein alpha-like isoform X1 [K08271]
* Lkb1 (126989007): serine/threonine-protein kinase stk11-like [K07298; EC 2.7.11.1]
* Mo25 (126980673): protein Mo25-like [K08272]
* AMPKalpha (127009300): 5'-AMP-activated protein kinase catalytic subunit alpha-2-like isoform X1 [K07198; EC 2.7.11.31]
* Tsc1 (126999762): hamartin-like [K07206]
* gig (126984568): tuberin-like isoform X1 [K07207]
* TBC1d7 (127010298): TBC1 domain family member 7-like [K20396]
* Rheb (127007844): GTP-binding protein Rheb homolog [K07208]
* wg (127006594): protein Wnt-1-like [K03209]
* 126986864: protein Wnt-2b-A-like [K00182]
* 126983816: protein Wnt-4-like isoform X1 [K00408]
* 127003776: protein Wnt-5b-like [K00444]
* 127010326: protein Wnt-2b-A-like [K00444]
* 127006597: protein Wnt-6-like isoform X1 [K00445]
* 126989226: protein Wnt-7b-like [K00572]
* 126989837: protein Wnt-7b-like [K00572]
* 126989929: protein Wnt-7b-like [K00572]
* 126990144: protein Wnt-2-like [K00572]
* 126991508: LOW QUALITY PROTEIN: protein Wnt-2-like [K00572]
* 126991749: protein Wnt-7b-like [K00572]
* 126992177: protein Wnt-7b-like [K00572]
* 126992358: protein Wnt-7b-like [K00572]
* 126992418: protein Wnt-7b-like [K00572]
* 126992837: protein Wnt-2-like [K00572]
* 126993643: protein Wnt-7b-like [K00572]
* 126996456: protein Wnt-7b-like [K00572]
* 126996508: protein Wnt-2-like [K00572]
* 127005795: protein Wnt-8b-like [K00714]
* 127006813: protein Wnt-9a-like isoform X1 [K01064]
* 127006598: protein Wnt-4-like [K01357]
* 126986853: protein Wnt-16-like [K01558]
* 126991875: protein Wnt-16-like [K01558]
* 127009997: frizzled-2-like [K02432]
* 127008728: frizzled-4-like [K02354]
* 127010020: frizzled-5-like [K02375]
* 126986120: frizzled-10-B-like [K02842]
* arr (126983561): low-density lipoprotein receptor-related protein 6-like [K03068]
* dsh (127000371): segment polarity protein dishevelled homolog DVL-3-like isoform X1 [K02353]
* 126985878: glycogen synthase kinase-3 beta-like isoform X1 [K03083; EC 2.7.11.26]
* 126990924: insulin receptor-like [K04527; EC 2.7.10.1]
* 127009269: insulin receptor-like [K05087; EC 2.7.10.1]
* drk (127002820): growth factor receptor-bound protein 2 [K04364]
* Sos (126997008): son of sevenless homolog 2-like isoform X1 [K03099]
* Ras85D (127007899): GTPase HRas [K07827]
* 127000841: serine/threonine-protein kinase A-Raf-like isoform X1 [K04365; EC 2.7.11.1]
* Dsor1 (126999959): dual specificity mitogen-activated protein kinase kinase 1-like isoform X1 [K04368; EC 2.7.12.2]
* rl (127006958): mitogen-activated protein kinase 1-like [K04371; EC 2.7.11.24]
* 126982353: ribosomal protein S6 kinase 2 beta-like [K04373; EC 2.7.11.1]
* 126994246: ribosomal protein S6 kinase 2 beta-like [K04373; EC 2.7.11.1]
* Pi3K21B (126990852): phosphatidylinositol 3-kinase regulatory subunit alpha-like isoform X1 [K02649]
* Pi3K92E (126996491): phosphatidylinositol 4,5-bisphosphate 3-kinase catalytic subunit delta isoform-like [K00922; EC 2.7.1.153]
* 127000654: phosphatidylinositol 3,4,5-trisphosphate 3-phosphatase and dual-specificity protein phosphatase PTEN-like isoform X1 [K01110; EC 3.1.3.16, 3.1.3.48, 3.1.3.67]
* 126987187: 3-phosphoinositide-dependent protein kinase 1-like isoform X1 [K06276; EC 2.7.11.1]
* 126987435: 3-phosphoinositide-dependent protein kinase 1-like [K06276; EC 2.7.11.1]
* Akt (127002769): RAC-beta serine/threonine-protein kinase-like [K04456; EC 2.7.11.1]
* Sin1 (126987541): target of rapamycin complex 2 subunit MAPKAP1-like [K20410]
* rictor (126980461): rapamycin-insensitive companion of mTOR-like isoform X1 [K08267]
* Rho1 (126998456): ras-like GTP-binding protein RHO isoform X1 [K04513]
* Pkc53E (126982141): protein kinase C, brain isozyme-like isoform X1 [K02677; EC 2.7.11.13]
* 127001271: serine/threonine-protein kinase Sgk2-like [K13302; EC 2.7.11.1]
